Organism: Solanum tuberosum
Source: MapMan bin assignment (Mercator4 v7, UniTato)

Methylation reading (7):
Soltu.DM.01G015190, Soltu.DM.08G000140, Soltu.DM.01G042470, Soltu.DM.05G015540, Soltu.DM.08G000170, Soltu.DM.12G001870, Soltu.DM.08G000160

Regulatory mRNA-binding protein *(EHD6) (4):
Soltu.DM.02G014310, Soltu.DM.05G012800, Soltu.DM.07G022030, Soltu.DM.10G003420

MapMan bin: RNA homeostasis > post-transcriptional regulator activities > N6-methyladenosine-dependent regulation
Identifier: 16.6.4
Parent bin: RNA homeostasis > post-transcriptional regulator activities
Child terms with annotated genes: RNA homeostasis > post-transcriptional regulator activities > N6-methyladenosine-dependent regulation > N6-methyladenosine methylation reading (7); RNA homeostasis > post-transcriptional regulator activities > N6-methyladenosine-dependent regulation > regulatory mRNA-binding protein *(EHD6) (4)
